One subsystem of Eremothecium_sinecaudum (Yeast-Species-GEMs, models), a genome-scale metabolic model of Eremothecium sinecaudum: 6 reactions and 8 genes.

reaction | equation | compartment | EC | gene rule | PMID
GPI-anchor assembly, step 2 | 6-(N-acetyl-alpha-D-glucosaminyl)-1-phosphatidyl-1D-myo-inositol + H2O ⇌ 6-(alpha-D-glucosaminyl)-1-phosphatidyl-1D-myo-inositol + acetate + H+ | endoplasmic reticulum | 3.5.1.89 | A0A0X8HRX6_9SACH | -
acylation of GPI inositol at 2 position, GPI-anchor assembly, step 3 | 6-(alpha-D-glucosaminyl)-1-phosphatidyl-1D-myo-inositol + palmitoyl-CoA ⇌ 6-(alpha-D-glucosaminyl)-O-acyl-1-phosphatidyl-1D-myo-inositol + coenzyme A | endoplasmic reticulum | 2.3.-.- | A0A120K1F4_9SACH | -
GPI-anchor assembly, step 5 | 6-(alpha-D-glucosaminyl)-O-acyl-1-phosphatidyl-1D-myo-inositol + dolichyl D-mannosyl phosphate ⇌ 6-O-[alpha-D-mannosyl-(1->4)-alpha-D-glucosaminyl]-O-acyl-1-phosphatidyl-1D-myo-inositol + dolichyl phosphate | endoplasmic reticulum | 2.4.1.- | A0A109UVT3_9SACH and A0A0X8HWK4_9SACH | -
GPI-anchor assembly, step 6 | 6-O-[alpha-D-mannosyl-(1->4)-alpha-D-glucosaminyl]-O-acyl-1-phosphatidyl-1D-myo-inositol + phosphatidylethanolamine backbone ⇌ 6-O-{2-O-[(2-aminoethyl)phosphoryl]-alpha-D-mannosyl-(1->4)-alpha-D-glucosaminyl}-O-acyl-1-phosphatidyl-1D-myo-inositol | endoplasmic reticulum | 2.-.-.- | A0A120K243_9SACH | -
GPI-anchor assembly, step 8 | 6-O-{alpha-D-mannosyl-(1->6)-2-O-[(2-aminoethyl)phosphoryl]-alpha-D-mannosyl-(1->4)-alpha-D-glucosaminyl}-O-acyl-1-phosphatidyl-1D-myo-inositol + dolichyl D-mannosyl phosphate ⇌ 6-O-{alpha-D-mannosyl-(1->2)-alpha-D-mannosyl-(1->6)-2-O-[(2-aminoethyl)phosphoryl]-alpha-D-mannosyl-(1->4)-alpha-D-glucosaminyl}-O-acyl-1-phosphatidyl-1D-myo-inositol | endoplasmic reticulum | 2.4.1.- | A0A109UYM0_9SACH | -
GPI-anchor assembly, step 9 | 6-O-{alpha-D-mannosyl-(1->2)-alpha-D-mannosyl-(1->6)-2-O-[(2-aminoethyl)phosphoryl]-alpha-D-mannosyl-(1->4)-alpha-D-glucosaminyl}-O-acyl-1-phosphatidyl-1D-myo-inositol + phosphatidylethanolamine backbone ⇌ 6-[6-(2-aminoethylphosphoryl)-alpha-mannosyl-(1->6)-2-(2-aminoethylphosphoryl)-alpha-mannosyl-(1->6)-alpha-2-(2-aminoethylphosphoryl)mannosyl-(1->4)-alpha-glucosaminyl]-O-acyl-1-phosphatidyl-1D-myo-inositol + diglyceride backbone | endoplasmic reticulum | 2.-.-.- | A0A120K1B4_9SACH or A0A0X8HUY0_9SACH | -

Genes: A0A120K1F4_9SACH, A0A0X8HRX6_9SACH, A0A109UVT3_9SACH, A0A0X8HWK4_9SACH, A0A120K243_9SACH, A0A109UYM0_9SACH, A0A120K1B4_9SACH, A0A0X8HUY0_9SACH

Subsystem: Glycosylphosphatidylinositol (GPI)-anchor biosynthesis